# Toluene degradation - Candidatus Methylopumilus turicensis
KEGG pathway mbac00623
Organism: Candidatus Methylopumilus turicensis (Prokaryotes > Bacteria > Betaproteobacteria > Methylopumilus)
Projected from a reference pathway through KEGG orthologs, so not all of it need apply to this organism.
Class: Metabolism > Xenobiotics biodegradation and metabolism

Reactions:
3-Chloro-2-methyldienelactone => 3-Chloro-2-methylmaleylacetate. 3-Chloro-2-methyldienelactone + H2O <=> 3-Chloro-2-methylmaleylacetate (R09220, EC 3.1.1.45). Catalysed by carboxymethylenebutenolidase: BN1209_0978.
2-Chloro-5-methyl-cis-dienelactone => 2-Chloro-5-methylmaleylacetate. 2-Chloro-5-methyl-cis-dienelactone + H2O <=> 2-Chloro-5-methylmaleylacetate (R09222, EC 3.1.1.45). Catalysed by carboxymethylenebutenolidase: BN1209_0978.
